Pathway: inositol metabolic pathway
Species: Ictidomys tridecemlineatus
Database: Rat Genome Database Pathway Ontology annotations
Description: Those metabolic reactions involved in the synthesis, utilization and/or degradation of inositol, a cyclic sugar alcohol occurring in a number of stereoisomers of which myo-inositol is the most prominent form. myo-inositol provides a structural basis for compounds such as inositol phosphates and phosphatidylinositols, which are secondary messengers in several signaling pathways.
Identifier: PW:0000046
Parent terms: is a carbohydrate metabolic pathway
Evidence codes: ISO sequence orthology

Genes annotated directly: ISO from SMPDB (22):
- Ambra1 (autophagy and beclin 1 regulator 1)
- Pik3ca (phosphatidylinositol-4,5-bisphosphate 3-kinase catalytic subunit alpha)
- Inpp4a (inositol polyphosphate-4-phosphatase type I A)
- Inpp5j (inositol polyphosphate-5-phosphatase J)
- Pik3r4 (phosphoinositide-3-kinase regulatory subunit 4)
- Minpp1 (multiple inositol-polyphosphate phosphatase 1)
- Isyna1 (inositol-3-phosphate synthase 1)
- Pikfyve (phosphoinositide kinase, FYVE-type zinc finger containing)
- Pi4ka (phosphatidylinositol 4-kinase alpha)
- Plcd3 (phospholipase C delta 3)
- Inpp1 (inositol polyphosphate-1-phosphatase)
- Ippk (inositol-pentakisphosphate 2-kinase)
- Itpk1 (inositol-tetrakisphosphate 1-kinase)
- Itpka (inositol-trisphosphate 3-kinase A)
- Ptpmt1 (protein tyrosine phosphatase mitochondrial 1)
- Ipmk (inositol polyphosphate multikinase)
- Impa1 (inositol monophosphatase 1)
- Becn1 (beclin 1)
- Miox (myo-inositol oxygenase)
- Vac14 (VAC14 component of PIKFYVE complex)
- Fig4 (FIG4 phosphoinositide 5-phosphatase)
- Pik3c3 (phosphatidylinositol 3-kinase catalytic subunit type 3)
